Lipoprotein biosynthesis (signal peptide cleavage) in Litorimonas taeanensis

Class: Protein modification. Proteins placed by automatic annotation (unreviewed entries).

Other members. Genes: lspA (DES40_1367, A0A420WLV8)
